Gut microbiome atlas model msp_0781: Galactose metabolism
Organism: unclassified Christensenellaceae-Catabacteriaceae (metagenomic species pangenome msp_0781)
14 reactions.
The model file names no subsystems; reactions are grouped by the subsystem or pathway that their identifiers have in BiGG, VMH, KEGG or MetaCyc, so a group may be only a fragment of its pathway.

1. UDPglucose 4-epimerase, EC 5.1.3.2
   UDP-glucose <-> UDP-galactose  (cytosol)

2. UDP-D-galactopyranose furanomutase, EC 5.4.99.9
   UDP-galactose <-> UDP-D-galacto-1,4-furanose  (cytosol)

3. Galactosylglycerol galactohydrolase, EC 3.2.1.22
   H2O + Galactosylglycerol -> Glycerol + Galactose  (cytosol)

4. ATP:D-galactose 1-phosphotransferase, EC 2.7.1.6
   ATP + Galactose -> ADP + D-Galactose 1-phosphate  (cytosol)

5. 1-alpha-D-Galactosyl-myo-inositol galactohydrolase, EC 3.2.1.22
   H2O + Galactinol -> Galactose + L-Inositol  (cytosol)

6. Epimelibiose galactohydrolase, EC 3.2.1.22
   H2O + Epimelibiose -> Galactose + D-Mannose  (cytosol)

7. Melibiitol galactohydrolase, EC 3.2.1.22
   H2O + Melibiitol -> Galactose + Sorbitol  (cytosol)

8. a-galactosidase (stachyose), EC 3.2.1.22
   H2O + Stachyose -> Galactose + Melitose  (cytosol)

9. Raffinose galactohydrolase, EC 3.2.1.22
   H2O + Melitose -> Sucrose + Galactose  (cytosol)

10. alpha-D-Glucoside glucohydrolase, EC 3.2.1.20, 3.2.1.26, 3.2.1.48
   H2O + Sucrose -> D-Glucose + D-Fructose  (cytosol)

11. Raffinose fructohydrolase, EC 3.2.1.26
   H2O + Melitose -> D-Fructose + Melibiose  (cytosol)

12. alpha-D-Glucoside glucohydrolase, EC 3.2.1.20, 3.2.1.22
   H2O + Melibiose -> D-Glucose + Galactose  (cytosol)

13. Stachyose fructohydrolase, EC 3.2.1.26
   H2O + Stachyose -> D-Fructose + Manninotriose  (cytosol)

14. rxn03838, EC 3.2.1.22
   H2O + Manninotriose -> Galactose + Melibiose  (cytosol)